# Protein homeostasis > ubiquitin-proteasome system > ubiquitin-fold protein conjugation > RUB/NEDD8 conjugation (neddylation) > RUB activating E1 heterodimer > small component AXR1/AXL

Organism: Cucumis sativus L.
Source: MapMan bin assignment (PLAZA 5.0)

Genes assigned to this bin (1):
- CsaV3_2G034930

Identifier: 19.2.2.3.2.2
Parent bin: Protein homeostasis > ubiquitin-proteasome system > ubiquitin-fold protein conjugation > RUB/NEDD8 conjugation (neddylation) > RUB activating E1 heterodimer
